RNA processing > pre-mRNA splicing > U12-type-intron-specific minor spliceosome > U11 small nuclear ribonucleoprotein particle (snRNP) > protein factor (U11-59K)
Secale cereale, MapMan bin assignment (PLAZA 5.0)

Identifier: 16.2.4.1.3
Parent bin: RNA processing > pre-mRNA splicing > U12-type-intron-specific minor spliceosome > U11 small nuclear ribonucleoprotein particle (snRNP)

Genes assigned to this bin (1):
- GWHGASIY014445
